MapMan bin: Phytohormone action > abscisic acid > perception and signalling > perception modulator (ABAR)
Species: Olea europaea
Database: MapMan bin assignment (PLAZA 5.0)
Identifier: 11.1.2.6
Parent bin: Phytohormone action > abscisic acid > perception and signalling

Genes assigned to this bin (2):
- Oeu008920.1
- Oeu017946.1
